NFE2L2 regulating anti-oxidant/detoxification enzymes

Organism: Xenopus tropicalis
Source: Reactome R-XTR-9818027

Inferred computationally, by protein orthology, from the curated human pathway; names of forms and residue numbers follow that pathway's proteins.

References, PMID: 31549397, 28899199

Parent pathway: Nuclear events mediated by NFE2L2

Steps:

Step 1: PRDX1 overoxidizes
Reaction: 2 H2O2 + PRDX1 dimer → H2O + HOOS-C52-PRDX1 dimer
Compartment: cytosol
Enzyme or catalyst: PRDX1 dimer, peroxidase activity (active unit: PRDX1) (EC 1.11.1.7)
Where:
  PRDX1 dimer = complex of 2 PRDX1
  HOOS-C52-PRDX1 dimer = complex of PRDX1, HOOS-C52-PRDX1
  HOOS-C52-PRDX1: with L-cysteine sulfinic acid at 52
References, PMID: 12714747, 12161445, 15105503
Leads on, in another pathway, to: Sestrins bind overoxidized PRDX1 (in TP53 Regulates Metabolic Genes)

Participating genes (1): prdx1